L-phenylalanine biosynthesis in Bacteroides ovatus

Class: Amino-acid biosynthesis. Proteins placed by automatic annotation (unreviewed entries).

Sub-pathway: phenylpyruvate from prephenate
Step 1 of 1: prephenate dehydratase (EC 4.2.1.51). Genes: F3D66_11455 (A0A5M5D678)
  prephenate + H(+) = 3-phenylpyruvate + CO2 + H2O [RHEA:21648]
